pyruvate fermentation to propanoate II (acrylate pathway) in Minicystis rosea
Subsystem of Minicystis-rosea (paromita98/RECONSTRUCTION-OF-GENOME-SCALE-METABOLIC-MODEL), a genome-scale metabolic model of Minicystis rosea. It holds 4 reactions and 8 genes.

- Propionate + Lactoyl-CoA <=> H+ + L-Lactate + Propionyl-CoA in the cytosol. lactoyl-CoA:propanoate CoA-transferase (EC 2.8.3.1), encoded by NZ_CP016211_1_2270109_2268586.
- Acetyl-CoA + Propionate <=> Acetate + Propionyl-CoA in the cytosol. Acetyl-CoA:propanoate CoA-transferase (EC 2.8.3.1), encoded by NZ_CP016211_1_2270109_2268586.
- Acetate + Lactoyl-CoA <=> H+ + L-Lactate + Acetyl-CoA in the cytosol. rxn03798 (EC 2.8.3.1), encoded by NZ_CP016211_1_2270109_2268586.
- NADH + Acrylyl-CoA => NAD + Propionyl-CoA in the cytosol. acryloyl-CoA reductase (EC 1.3.1.95), encoded by NZ_CP016211_1_10260412_10259354 or NZ_CP016211_1_11441501_11442628 or NZ_CP016211_1_12069918_12068788 or NZ_CP016211_1_12903599_12902478 or NZ_CP016211_1_14079093_14080229 or NZ_CP016211_1_1888596_1889738 or NZ_CP016211_1_2004133_2005251.